Pentose phosphate pathway in Candidatus Nitrososphaera gargensis Ga9.2

Class: Carbohydrate degradation. Proteins placed by automatic annotation (unreviewed entries).

Sub-pathway: D-glyceraldehyde 3-phosphate and beta-D-fructose 6-phosphate from D-ribose 5-phosphate and D-xylulose 5-phosphate (non-oxidative stage)
Step 2 of 3: transaldolase (EC 2.2.1.2). Genes: tal (Ngar_c34790, K0ILG0)
  D-sedoheptulose 7-phosphate + D-glyceraldehyde 3-phosphate = D-erythrose 4-phosphate + beta-D-fructose 6-phosphate [RHEA:17053]
